Path2Models BMID000000141993: Reactions with no subsystem (part 10 of 10)
Organism: Rhodococcus opacus (strain B4)
990 reactions and 1273 genes.

987. Phosphoprotein phosphohydrolase (MNXR59120_i), EC 3.1.3.16
   H2O + a phosphoprotein <=> protein polypeptide chain + phosphate  (intracellular)
   Genes: MetaCyc_GH0Q_491_MONOMER or MetaCyc_GH0Q_3541_MONOMER

988. ATP:protein phosphotransferase (MNXR59119_i), EC 2.7.1.13, 2.7.11.1, 2.7.11.10, 2.7.11.11, 2.7.11.12, 2.7.11.13, 2.7.11.17, 2.7.11.21, 2.7.11.22, 2.7.11.24, 2.7.11.25, 2.7.11.30, 2.7.11.8, 2.7.11.9, 2.7.12.1, 2.7.12.2
   ATP + protein polypeptide chain <=> a phosphoprotein + ADP  (intracellular)
   Genes: MetaCyc_GH0Q_404_MONOMER or MetaCyc_GH0Q_408_MONOMER or MetaCyc_GH0Q_844_MONOMER or MetaCyc_GH0Q_1423_MONOMER or MetaCyc_GH0Q_1527_MONOMER or MetaCyc_GH0Q_1934_MONOMER or MetaCyc_GH0Q_2143_MONOMER or MetaCyc_GH0Q_2693_MONOMER or MetaCyc_GH0Q_2739_MONOMER or MetaCyc_GH0Q_2802_MONOMER or MetaCyc_GH0Q_3028_MONOMER or MetaCyc_GH0Q_3414_MONOMER or MetaCyc_GH0Q_3537_MONOMER or MetaCyc_GH0Q_3538_MONOMER or MetaCyc_GH0Q_3692_MONOMER or MetaCyc_GH0Q_3744_MONOMER or MetaCyc_GH0Q_3889_MONOMER or MetaCyc_GH0Q_4226_MONOMER or MetaCyc_GH0Q_4359_MONOMER or MetaCyc_GH0Q_5029_MONOMER or MetaCyc_GH0Q_5171_MONOMER or MetaCyc_GH0Q_5330_MONOMER or MetaCyc_GH0Q_5466_MONOMER or MetaCyc_GH0Q_5944_MONOMER or MetaCyc_GH0Q_6317_MONOMER or MetaCyc_GH0Q_6753_MONOMER or MetaCyc_GH0Q_7719_MONOMER

989. MNXR63593_i, EC 1.11.1.7
   hydrogen peroxide + 2 Betanidin <=> betanidin quinone + 2 H2O + Betanidin  (intracellular)
   Genes: MetaCyc_GH0Q_3081_MONOMER or MetaCyc_GH0Q_5882_MONOMER

990. MNXR19827_i, EC 3.4.11.-, 3.4.11.2, 3.4.21.-
   polypeptide <=> 2 polypeptide  (intracellular)
   Genes: MetaCyc_GH0Q_1107_MONOMER or MetaCyc_GH0Q_1641_MONOMER